Threonine and Lysine Metabolism in Chlamydia muridarum str Nigg
Subsystem of EMBL GEMs Chlamydia muridarum str Nigg, a genome-scale metabolic model of Chlamydia muridarum str Nigg. It holds 5 reactions and 4 genes.
The model file names no subsystems; reactions are grouped by the subsystem or pathway that their identifiers have in BiGG, VMH, KEGG or MetaCyc, so a group may be only a fragment of its pathway.

1. Aspartate kinase (ASPK), EC 2.7.2.4
   L-Aspartate + ATP ⇌ 4-Phospho-L-aspartate + ADP  (cytosol)
   Genes: WP_010231084.1

2. L-allo-threonine dehydrogenase (ATHRDHr), EC 1.1.1.381
   L-Allo-threonine + NADP+ ⇌ L-2-Amino-3-oxobutanoate + H+ + NADPH  (cytosol)

3. Diaminopimelate epimerase (DAPE), EC 5.1.1.7
   LL-2,6-Diaminoheptanedioate ⇌ Meso-2,6-Diaminoheptanedioate  (cytosol)
   Genes: WP_010231302.1

4. Dihydrodipicolinate synthase (DHDPS)
   L-Aspartate 4-semialdehyde + Pyruvate → 2,3-Dihydrodipicolinate + H+ + 2 H2O  (cytosol)
   Genes: WP_010231083.1

5. Dihydrodipicolinate reductase (NADPH) (DHDPRy), EC 1.3.1.26
   2,3-Dihydrodipicolinate + H+ + NADPH → NADP+ + 2,3,4,5-Tetrahydrodipicolinate  (cytosol)
   Genes: WP_010231088.1

Genes: WP_010231084.1, WP_010231302.1, WP_010231088.1, WP_010231083.1